# Cell cycle organisation > DNA replication > elongation > DNA-tracking platform

Organism: Spirodela polyrhiza
Source: MapMan bin assignment (PLAZA 5.0)

Cell cycle organisation > DNA replication > elongation > DNA-tracking platform > sliding clamp protein (PCNA) (1):
- Spipo6G0076000

Cell cycle organisation > DNA replication > elongation > DNA-tracking platform > PCNA sliding clamp loader complex (5):
- Spipo13G0031300
- Spipo17G0016800
- Spipo24G0019300
- Spipo4G0100700
- Spipo9G0006100

Identifier: 13.2.3.4
Parent bin: Cell cycle organisation > DNA replication > elongation
Child terms with annotated genes: Cell cycle organisation > DNA replication > elongation > DNA-tracking platform > sliding clamp protein (PCNA) (1); Cell cycle organisation > DNA replication > elongation > DNA-tracking platform > PCNA sliding clamp loader complex (5)
